Ethanolamine degradation in Photobacterium marinum

Class: Amine and polyamine degradation. Proteins placed by automatic annotation (unreviewed entries).

Member: ethanolamine ammonia-lyase (EC 4.3.1.7). Genes: eutB (C942_00053, L8JFX9), eutC (C942_00054, L8JK10)
  ethanolamine = acetaldehyde + NH4(+) [RHEA:15313]
